Lysine metabolism in Legionella clemsonensis CDC D5610
Subsystem of EMBL GEMs Legionella clemsonensis CDC D5610, a genome-scale metabolic model of Legionella clemsonensis CDC D5610. It holds 16 reactions and 8 genes.
The model file names no subsystems; reactions are grouped by the subsystem or pathway that their identifiers have in BiGG, VMH, KEGG or MetaCyc, so a group may be only a fragment of its pathway.

1. Lysine oxygenase, EC 1.13.12.2
   L-Lysine + O2 -> CO2 + H+ + H2O + 5-Aminopentanamide  (cytosol)

2. APENTAMAH, EC 3.5.1.30
   H2O + 5-Aminopentanamide -> 5-Aminopentanoate + Ammonia  (cytosol)

3. 5-aminopentanoate:2-oxoglutarate aminotransferase, EC 2.6.1.48
   2-Oxoglutarate + 5-Aminopentanoate <-> L-Glutamate + 5-Oxopentanoate  (cytosol)
   Genes: WP_094092056.1

4. 2 aminoadipate transaminase, EC 2.6.1.39
   L-Glutamate + 2 Oxoadipate <-> 2-Oxoglutarate + L 2 Aminoadipate  (cytosol)

5. D Lysine2 oxoglutarate aminotransferase
   2-Oxoglutarate + D-Lysine <-> D-Glutamate + 6-Amino-2-oxohexanoate  (cytosol)

6. PPD2CSPp spontaneous cyclization reaction
   6-Amino-2-oxohexanoate <-> H2O + Delta1-Piperideine-2-carboxylate  (cytosol)

7. L PipecolateNADP 2 oxidoreductase, EC 1.5.1.21
   H+ + NADPH + Delta1-Piperideine-2-carboxylate -> NADP+ + L-Pipecolate  (cytosol)

8. L Pipecolateoxygen 1 6 oxidoreductase, EC 1.5.3.7
   O2 + L-Pipecolate -> H+ + Hydrogen peroxide + 2,3,4,5-Tetrahydropyridine-2-carboxylate  (cytosol)

9. AAPSAS, EC 1.2.1.31, 1.4.1.18
   H+ + H2O + 2,3,4,5-Tetrahydropyridine-2-carboxylate <-> L 2 Aminoadipate 6 semialdehyde  (cytosol)

10. L-aminoadipate-semialdehyde dehydrogenase (NADH), EC 1.2.1.31
   H2O + NAD+ + L 2 Aminoadipate 6 semialdehyde -> 2 H+ + NADH + L 2 Aminoadipate  (cytosol)
   Genes: WP_094090798.1

11. Glutarate-semialdehyde:NAD+ oxidoreductase, EC 1.2.1.20
   H2O + NAD+ + 5-Oxopentanoate -> 2 H+ + NADH + Glutarate  (cytosol)
   Genes: WP_094090318.1 or WP_094090979.1

12. Glutaryl-CoA synthetase, EC 6.2.1.6
   ATP + CoA + Glutarate -> ADP + Phosphate + Glutaryl-CoA  (cytosol)
   Genes: WP_094090028.1

13. Glutaryl-CoA dehydrogenase (citosol), EC 1.3.99.7
   FAD + H+ + Glutaryl-CoA -> Crotonoyl-CoA + CO2 + FADH2  (cytosol)
   Genes: WP_094090091.1

14. Lysine racemase, EC 5.1.1.9
   L-Lysine <-> D-Lysine  (cytosol)

15. 2 Oxoadipatelipoamde 2 oxidoreductase decarboxylating and acceptor succinylating, EC 1.2.4.2
   H+ + 2 Oxoadipate + Lipoamide -> CO2 + S-Glutaryldihydrolipoamide  (cytosol)
   Genes: WP_094090026.1

16. Glutaryl CoAdihydrolipoamide S succinyltransferase, EC 2.3.1.61
   CoA + S-Glutaryldihydrolipoamide -> Dihydrolipoamide + Glutaryl-CoA  (cytosol)
   Genes: WP_094090025.1

Genes: WP_094090798.1, WP_094092056.1, WP_094090028.1, WP_094090025.1, WP_094090091.1, WP_094090026.1, WP_094090318.1, WP_094090979.1